Pathway: Bacterial chemotaxis - Clostridium sporogenes
KEGG pathway cld02030
Organism: Clostridium sporogenes (Prokaryotes > Bacteria > Clostridia > Clostridium)
The steps and any description are KEGG's general ones. This genome's genes are matched to them by orthology.
Class: Cellular Processes > Cell motility

Chemotaxis is the process by which cells sense chemical gradients in their environment and then move towards more favorable conditions. In chemotaxis, events at the receptors control autophosphorylation of the CheA histidine kinase, and the phosphohistidine is the substrate for the response regulator CheY, which catalyzes the transfer of the phosphoryl group to a conserved aspartate. The resulting CheY-P can interact with the switch mechanism in the motor. This interaction causes a change in behavior, such as in direction or speed of rotation of flagella.

Interactions and regulation (reference wiring, genes placed by orthology)
- cheA activates cheY/CLSPO_c10000 [cheY], cheB and cheV by phosphorylation.
- cheB activates and inhibits tlpC1 group (tlpC1, tlpB1, tlpC2, mcpC, mcpA, mcpB1, mcp, mcpB2, CLSPO_c03140 [mcp], CLSPO_c04330 [mcp], CLSPO_c07160 [mcp], CLSPO_c13110 [mcp], CLSPO_c13910 [mcp], CLSPO_c13920 [mcp], CLSPO_c15530 [mcp], CLSPO_c16040 [mcp], CLSPO_c17650 [mcp], CLSPO_c19110 [mcp], CLSPO_c19190 [mcp], CLSPO_c20100 [mcp], CLSPO_c28670 [mcp], CLSPO_c33150 [mcp]) by demethylation.
- tlpC1 group activates the complex of cheW1/cheW2 + cheA.
- cheY/CLSPO_c10000 [cheY] acts indirectly on the complex of fliY + fliM + fliG.
- cheY/CLSPO_c10000 [cheY] dissociates from cheC.
- cheC binds cheD.
- cheD activates tlpC1 group.
- The complex of fliY + fliM + fliG acts indirectly on the complex of motA + CLSPO_c27290 [motB].
- cheR activates and inhibits tlpC1 group by methylation.
- cheX inhibits cheY/CLSPO_c10000 [cheY] by dephosphorylation.
- fliY inhibits cheY/CLSPO_c10000 [cheY] by dephosphorylation.

Genes
- CLSPO_c03140: methyl-accepting chemotaxis sensory transducer [K03406]
- CLSPO_c04330: putative methyl-accepting chemotaxis protein [K03406]
- tlpC1 (CLSPO_c04710): methyl-accepting chemotaxis protein TlpC [K03406]
- tlpB1 (CLSPO_c05860): methyl-accepting chemotaxis protein TlpB [K03406]
- CLSPO_c07160: putative methyl-accepting chemotaxis protein [K03406]
- tlpC2 (CLSPO_c07550): methyl-accepting chemotaxis protein TlpC [K03406]
- mcpC (CLSPO_c09970): methyl-accepting chemotaxis protein McpC [K03406]
- CLSPO_c13110: methyl-accepting chemotaxis protein [K03406]
- CLSPO_c13910: methyl-accepting chemotaxis protein [K03406]
- CLSPO_c13920: methyl-accepting chemotaxis protein [K03406]
- CLSPO_c15530: putative methyl-accepting chemotaxis protein [K03406]
- CLSPO_c16040: methyl-accepting chemotaxis protein [K03406]
- mcpA (CLSPO_c17330): methyl-accepting chemotaxis protein McpA [K03406]
- mcpB1 (CLSPO_c17340): methyl-accepting chemotaxis protein McpB [K03406]
- mcp (CLSPO_c17630): methyl-accepting chemotaxis protein [K03406]
- CLSPO_c17650: putative methyl-accepting chemotaxis protein [K03406]
- CLSPO_c19110: methyl-accepting chemotaxis protein signaling domain protein [K03406]
- CLSPO_c19190: methyl-accepting chemotaxis protein signaling domain protein [K03406]
- CLSPO_c20100: methyl-accepting chemotaxis protein [K03406]
- CLSPO_c28670: methyl-accepting chemotaxis protein [K03406]
- mcpB2 (CLSPO_c28850): methyl-accepting chemotaxis protein McpB [K03406]
- CLSPO_c33150: putative methyl-accepting chemotaxis protein [K03406]
- cheA (CLSPO_c28210): chemotaxis protein CheA [K03407; EC 2.7.13.3]
- cheW1 (CLSPO_c28180): putative chemotaxis protein CheW [K03408]
- cheW2 (CLSPO_c28250): chemotaxis protein CheW [K03408]
- CLSPO_c10000: response regulator [K03413]
- cheY (CLSPO_c28190): chemotaxis protein CheY [K03413]
- cheC (CLSPO_c28200): CheY-P phosphatase CheC [K03410]
- cheX (CLSPO_c17780): chemotaxis protein CheX [K03409]
- cheB (CLSPO_c28230): chemotaxis response regulator protein-glutamate methylesterase CheB [K03412; EC 3.1.1.61, 3.5.1.44]
- cheV (CLSPO_c17690): chemotaxis protein CheV [K03415]
- cheD (CLSPO_c28240): putative chemoreceptor glutamine deamidase CheD [K03411; EC 3.5.1.44]
- cheR (CLSPO_c28220): chemotaxis protein methyltransferase CheR [K00575; EC 2.1.1.80]
- fliG (CLSPO_c27390): flagellar motor switch protein FliG [K02410]
- fliM (CLSPO_c28170): flagellar motor switch protein FliM [K02416]
- fliY (CLSPO_c28160): flagellar motor switch phosphatase FliY [K02417]
- motA (CLSPO_c27300): motility protein A [K02556]
- CLSPO_c27290: OmpA family protein [K02557]
